A KEGG organism pathway
Organism: Microbacterium wangchenii (Prokaryotes > Bacteria > Actinomycetota > Microbacterium)
Projected from a reference pathway through KEGG orthologs, so not all of it need apply to this organism.

Reactions:
* Thiamin monophosphate => Thiamin diphosphate. ATP + Thiamin monophosphate <=> ADP + Thiamin diphosphate (R00617, EC 2.7.4.16). Catalysed by thiamine-monophosphate kinase: thiL (E4K62_10375).
* Thiamin monophosphate => Thiamine. Thiamin monophosphate + H2O <=> Thiamine + Orthophosphate (R02135, EC 3.1.3.100). Catalysed by ribosome biogenesis GTPase / thiamine phosphate phosphatase: rsgA (E4K62_05200).
* Thiamin diphosphate => Thiamin monophosphate. Thiamin diphosphate + H2O <=> Thiamin monophosphate + Orthophosphate (R00615, EC 3.6.1.-). Catalysed by ribosome biogenesis GTPase / thiamine phosphate phosphatase: rsgA.
* Thiamin diphosphate => Thiamin triphosphate. Thiamin diphosphate + ADP <=> Thiamin triphosphate + AMP (R11319, EC 2.7.4.3). Catalysed by adenylate kinase: E4K62_02785.
* D-Glyceraldehyde 3-phosphate + Pyruvate => 1-Deoxy-D-xylulose 5-phosphate. Pyruvate + D-Glyceraldehyde 3-phosphate <=> 1-Deoxy-D-xylulose 5-phosphate + CO2 (R05636, EC 2.2.1.7). Catalysed by 1-deoxy-D-xylulose-5-phosphate synthase: dxs (E4K62_08965).
* [Enzyme]-cysteine + L-Cysteine => [Enzyme]-S-sulfanylcysteine. [Enzyme]-cysteine + L-Cysteine <=> [Enzyme]-S-sulfanylcysteine + L-Alanine (R07460, EC 2.8.1.7). Catalysed by cysteine desulfurase: E4K62_10110.

Name of this pathway: Thiamine metabolism - Microbacterium wangchenii
KEGG pathway mwa00730
Class: Metabolism > Metabolism of cofactors and vitamins
